Pathway: Glutathione metabolism - Capnocytophaga ochracea
KEGG pathway coc00480
Organism: Capnocytophaga ochracea (Prokaryotes > Bacteria > Bacteroidota > Capnocytophaga)
Derived from the reference map by orthology, which does not show that the pathway is active here.
Only part of this genome's gene assignments is listed here.
Class: Metabolism > Metabolism of other amino acids

Reactions
Glutathione => Glutathione disulfide. Hydrogen peroxide + 2 Glutathione <=> Glutathione disulfide + 2 H2O (R00274, EC 1.11.1.9). Catalysed by glutathione peroxidase: Coch_0238.
Cys-Gly => Glycine + L-Cysteine. Cys-Gly + H2O <=> L-Cysteine + Glycine (R00899, EC 3.4.11.2, 3.4.13.-). Catalysed by aminopeptidase N: Coch_1365; dipeptidase D: Coch_2053.
R-S-Cysteinylglycine => S-Substituted L-cysteine + Glycine. R-S-Cysteinylglycine + H2O <=> S-Substituted L-cysteine + Glycine (R04951, EC 3.4.11.2, 3.4.13.-). Catalysed by aminopeptidase N: Coch_1365; dipeptidase D: Coch_2053.
NADP+ => NADPH. Isocitrate + NADP+ <=> 2-Oxoglutarate + CO2 + NADPH + H+ (R00267, EC 1.1.1.42). Catalysed by isocitrate dehydrogenase: Coch_0970.
